Gut microbiome atlas model msp_1495: Selenocompound metabolism
Organism: unclassified Phascolarctobacterium (metagenomic species pangenome msp_1495)
5 reactions.
The model file names no subsystems; reactions are grouped by the subsystem or pathway that their identifiers have in BiGG, VMH, KEGG or MetaCyc, so a group may be only a fragment of its pathway.

reaction | equation | compartment | EC | gene rule | PMID
rxn03263: Selenomethionine methanethiol-lyase (deaminating) | H2O + Selenomethionine ⇌ NH3 + 2-Oxobutyrate + Methaneselenol | cytosol | 4.4.1.11 | - | -
rxn03383: O-Succinyl-L-homoserine succinate-lyase (adding cysteine) | Selenocysteine + O-Succinylhomoserine ⇌ Succinate + H+ + Selenocystathionine | cytosol | 2.5.1.48 | - | -
rxn06820: O-Phosphorylhomoserine succinate-lyase (adding cysteine) | Selenocysteine + O-Phosphorylhomoserine ⇌ Phosphate + H+ + Selenocystathionine | cytosol | 2.5.1.48 | - | -
rxn11571: Hydrogen selenide:NADP+ oxidoreductase | 3 NADPH + 3 H+ + Selenite → 3 H2O + 3 NADP + Selenide | cytosol | 1.8.1.- | - | -
rxn02569: ATP:selenide, water phosphotransferase | H2O + ATP + Selenide ⇌ Phosphate + AMP + 2 H+ + Selenophosphate | cytosol | 2.7.9.3 | - | -